A KEGG organism pathway
Organism: Bos taurus (cow) (Eukaryotes > Animals > Mammals > Artiodactyla)
Genes are placed on KEGG's reference pathway by orthology. The organism may not use every step.

## Interactions and regulation (reference wiring, genes placed by orthology)
- Key: -> activation, -| inhibition, => induced expression, =| repressed expression, --- binding, -+- dissociation, ..> indirect effect, -/- lost interaction, ... state change.
- LAMA2/LAMA1 --- DAG1
- DAG1 --- DAG1
- DAG1 --- DMD; the complex of SGCD + SGCG/SGCZ + SGCB + SGCA/SGCE
- DMD --- ACTB/ACTG1
- 100300716 [IGH] group (100300716 [IGH], 100300806 [IGH], 104968484 [IGH], 524810 [IGH]) -> ADRB1
- ADRB1 -> GNAS
- GNAS -> ADCY1 group (ADCY1, ADCY2, ADCY3, ADCY4, ADCY5, ADCY6, ADCY7, ADCY8, ADCY9)
- ADCY1 group -> 3',5'-Cyclic AMP
- 3',5'-Cyclic AMP -> PRKACA/PRKACB/PRKX
- PRKACA/PRKACB/PRKX -> CACNA1C group (CACNA1C, CACNA1D, CACNA1F, CACNA1S, CACNB1, CACNB2, CACNB3, CACNB4, CACNA2D1, CACNA2D2, CACNA2D3, CACNA2D4, CACNG1, CACNG2, CACNG3, CACNG4, CACNG5, CACNG6, CACNG7, CACNG8); RYR2 (phosphorylation)
- PRKACA/PRKACB/PRKX -| PLN (phosphorylation)
- PLN -| ATP2A3/ATP2A1/ATP2A2
- the complex of ITGA1 group (ITGA1, ITGA2, ITGA2B, ITGA3, ITGA4, ITGA5, ITGA6, ITGA7, ITGA8, ITGA9, ITGA10, ITGA11, ITGAV) + ITGB1 group (ITGB1, ITGB3, ITGB4, ITGB5, ITGB6, ITGB7, ITGB8) --- ACTB/ACTG1
- SSPN --- the complex of SGCD + SGCG/SGCZ + SGCB + SGCA/SGCE
- CAV3 --- NOS1
- NOS1 --- the complex of SNTA1/SNTB1/SNTB2 + DTNA + DMD
- TNNC1 --- TNNI3; TNNT2
- TNNT2 --- TNNI3; TPM1 group (TPM1, TPM2, TPM3, TPM4, 101904481 [TPM3], 101906472 [TPM3], 104970173 [TPM3])
- TNNI3 --- ACTC1
- ACTC1 --- TPM1 group; MYH6/MYH7
- MYH6/MYH7 --- MYL3; MYL2
- MYBPC3 --- MYH6/MYH7

## Genes
- TNF (280943): tumor necrosis factor [K03156]
- ADRB1 (281604): beta-1 adrenergic receptor [K04141]
- PRKACA (282322): cAMP-dependent protein kinase catalytic subunit alpha [K04345; EC 2.7.11.11]
- PRKACB (282323): cAMP-dependent protein kinase catalytic subunit beta [K04345; EC 2.7.11.11]
- PRKX (505773): protein kinase, X-linked [K04345; EC 2.7.11.11]
- GNAS (281793): SCG6 (secretogranin VI) isoform SCG6 precursor [K04632]
- CACNA1C (408015): voltage-dependent L-type calcium channel subunit alpha-1C isoform X1 [K04850]
- CACNA1D (408013): voltage-dependent L-type calcium channel subunit alpha-1D [K04851]
- CACNA1F (509779): voltage-dependent L-type calcium channel subunit alpha-1F [K04853]
- CACNA1S (100337204): voltage-dependent L-type calcium channel subunit alpha-1S isoform X1 [K04857]
- CACNA2D1 (282608): voltage-dependent calcium channel subunit alpha-2/delta-1 precursor [K04858]
- CACNA2D2 (785909): voltage-dependent calcium channel subunit alpha-2/delta-2 isoform X1 [K04859]
- CACNA2D3 (519644): voltage-dependent calcium channel subunit alpha-2/delta-3 precursor [K04860]
- CACNA2D4 (784075): voltage-dependent calcium channel subunit alpha-2/delta-4 [K04861]
- CACNB1 (327703): voltage-dependent L-type calcium channel subunit beta-1 [K04862]
- CACNB2 (327667): voltage-dependent L-type calcium channel subunit beta-2 [K04863]
- CACNB3 (282160): voltage-dependent L-type calcium channel subunit beta-3 [K04864]
- CACNB4 (282161): voltage-dependent L-type calcium channel subunit beta-4 [K04865]
- CACNG1 (781184): voltage-dependent calcium channel gamma-1 subunit [K04866]
- CACNG2 (286800): voltage-dependent calcium channel gamma-2 subunit [K04867]
- CACNG3 (538496): voltage-dependent calcium channel gamma-3 subunit [K04868]
- CACNG4 (519331): voltage-dependent calcium channel gamma-4 subunit [K04869]
- CACNG5 (529382): voltage-dependent calcium channel gamma-5 subunit [K04870]
- CACNG6 (521616): voltage-dependent calcium channel gamma-6 subunit [K04871]
- CACNG7 (539969): voltage-dependent calcium channel gamma-7 subunit [K04872]
- CACNG8 (132342877): voltage-dependent calcium channel gamma-8 subunit [K04873]
- CACNG8 (618518): calcium channel, voltage-dependent, gamma subunit 8 [K04873]
- RYR2 (537376): ryanodine receptor 2 isoform X1 [K04962]
- IGF1 (281239): insulin-like growth factor I preproprotein [K05459]
- LAMA2 (100138434): laminin subunit alpha-2 [K05637]
- LAMA1 (506387): laminin subunit alpha-1 isoform X1 [K05637]
- ACTB (280979): actin, cytoplasmic 1 [K05692]
- ACTG1 (404122): actin, cytoplasmic 2 [K05692]
- ITGB1 (281876): integrin beta-1 precursor [K05719]
- SLC8A1 (337925): sodium/calcium exchanger 1 precursor [K05849]
- SLC8A2 (535881): sodium/calcium exchanger 2 isoform X1 [K05849]
- SLC8A3 (540307): sodium/calcium exchanger 3 precursor [K05849]
- PLN (100125240): cardiac phospholamban [K05852]
- ATP2A3 (512313): sarcoplasmic/endoplasmic reticulum calcium ATPase 3 [K05853; EC 7.2.2.10]
- ATP2A1 (518117): sarcoplasmic/endoplasmic reticulum calcium ATPase 1 [K05853; EC 7.2.2.10]
- ATP2A2 (540568): sarcoplasmic/endoplasmic reticulum calcium ATPase 2 [K05853; EC 7.2.2.10]
- TNNC1 (509486): troponin C, slow skeletal and cardiac muscles [K05865]
- DAG1 (281439): dystroglycan 1 precursor [K06265]
- ITGA2B (515011): integrin alpha-IIb [K06476]
- ITGA1 (535951): integrin alpha-1 isoform X1 [K06480]
- ITGA2 (281872): integrin alpha-2 precursor [K06481]
- ITGA3 (508490): integrin alpha-3 precursor [K06482]
- ITGA4 (282882): integrin alpha-4 precursor [K06483]
- ITGA5 (281873): integrin alpha-5 [K06484]
- ITGA6 (535043): integrin alpha-6 precursor [K06485]
- ITGAV (281875): integrin alpha-V precursor [K06487]
- ITGB3 (282642): integrin beta-3 precursor [K06493]
- ITGB4 (506995): integrin beta-4 precursor [K06525]
- ITGA7 (506953): integrin alpha-7 [K06583]
- ITGA8 (511976): integrin alpha-8 [K06584]
- ITGA9 (532127): integrin alpha-9 precursor [K06585]
- ITGA10 (506526): integrin alpha-10 precursor [K06586]
- ITGA11 (523755): integrin alpha-11 isoform X1 [K06587]
- ITGB5 (282564): integrin beta-5 precursor [K06588]
- ITGB6 (282644): integrin beta-6 precursor [K06589]
- ITGB7 (514031): integrin beta-7 precursor [K06590]
- ITGB8 (536286): integrin beta-8 precursor [K06591]
- 100300716: immunoglobulin heavy variable 4-38-2 [K06856]
- 100300806: immunoglobulin heavy variable 4-59 isoform X1 [K06856]
- 104968484: immunoglobulin heavy variable 4-59 [K06856]
- 524810: IgM precursor [K06856]
- DES (280765): desmin [K07610]
- ADCY1 (281601): adenylate cyclase type 1 [K08041; EC 4.6.1.1]
- ADCY2 (510708): adenylate cyclase type 2 [K08042; EC 4.6.1.1]
- ADCY3 (535603): adenylate cyclase type 3 [K08043; EC 4.6.1.1]
- ADCY4 (788151): adenylate cyclase type 4 [K08044; EC 4.6.1.1]
- ADCY5 (505740): adenylate cyclase type 5 [K08045; EC 4.6.1.1]
- ADCY6 (509936): adenylate cyclase type 6 [K08046; EC 4.6.1.1]
- ADCY7 (281603): adenylate cyclase type 7 [K08047; EC 4.6.1.1]
- ADCY8 (535017): adenylate cyclase type 8 [K08048; EC 4.6.1.1]
- ADCY9 (525482): adenylate cyclase type 9 [K08049; EC 4.6.1.1]
- 101904481: tropomyosin alpha-3 chain-like isoform X1 [K09290]
- 101906472: tropomyosin alpha-3 chain-like isoform X1 [K09290]
- 104970173: tropomyosin alpha-3 chain-like isoform X1 [K09290]
- TPM3 (497019): tropomyosin alpha-3 chain [K09290]
- AGT (527114): angiotensinogen precursor [K09821]
- MYL2 (505519): myosin regulatory light chain 2, ventricular/cardiac muscle isoform [K10351]
- DMD (537655): dystrophin isoform X11 [K10366]
- TPM1 (281544): tropomyosin alpha-1 chain [K10373]
- TPM2 (497015): tropomyosin beta chain [K10374]
- TPM4 (535277): tropomyosin alpha-4 chain [K10375]
- TNNI3 (511094): troponin I, cardiac muscle [K12044]
- TNNT2 (286816): troponin T, cardiac muscle [K12045]
- ACTC1 (533219): actin, alpha cardiac muscle 1 [K12314]
- SGCD (517059): delta-sarcoglycan [K12563]
- SGCG (506155): gamma-sarcoglycan [K12564]
- SGCA (541308): alpha-sarcoglycan precursor [K12565]
- SGCB (535372): beta-sarcoglycan [K12566]
- TTN (540561): titin [K12567; EC 2.7.11.1]
- MYBPC3 (767614): myosin binding protein C, cardiac [K12568]
- EMD (399681): emerin [K12569]
- LMNA (404144): lamin [K12641]
- MYL3 (618352): myosin light chain 3 [K12749]
- CAV3 (615310): caveolin-3 [K12959]
- NOS1 (536132): nitric oxide synthase 1 isoform X1 [K13240; EC 1.14.13.39]
- TGFB1 (282089): transforming growth factor beta-1 proprotein precursor [K13375]
- TGFB2 (534069): transforming growth factor beta-2 proprotein precursor [K13376]
- TGFB3 (538957): transforming growth factor beta-3 proprotein [K13377]
- MYH6 (100296004): myosin-6 [K17751]
- MYH7 (282714): myosin-7 [K17751]
- SSPN (613989): sarcospan [K22194]
- SNTA1 (527488): alpha-1-syntrophin [K24063]
- SNTB1 (617927): beta-1-syntrophin [K24064]
- SNTB2 (786534): beta-2-syntrophin [K24064]
- DTNA (541153): dystrobrevin alpha [K26998]
- SGCE (407209): epsilon-sarcoglycan [K27061]
- SGCZ (132344024): zeta-sarcoglycan [K27062]

## Compounds on the reference map, across all species
Calcium cation; 3',5'-Cyclic AMP; Sodium cation; Angiotensin II

This pathway is Dilated cardiomyopathy - Bos taurus (cow).
KEGG pathway bta05414
Class: Human Diseases > Cardiovascular diseases

Dilated cardiomyopathy (DCM) is a heart muscle disease characterised by dilation and impaired contraction of the left or both ventricles that results in progressive heart failure and sudden cardiac death from ventricular arrhythmia. Genetically inherited forms of DCM ("familial" DCM) have been identified in 25-35% of patients presenting with this disease, and the inherited gene defects are an important cause of "familial" DCM. The pathophysiology may be separated into two categories: defects in force generation and defects in force transmission. In cases where an underlying pathology cannot be identified, the patient is diagnosed with an "idiopathic" DCM. Current hypotheses regarding causes of "idiopathic" DCM focus on myocarditis induced by enterovirus and subsequent autoimmune myocardium impairments. Antibodies to the beta1-adrenergic receptor (beta1AR), which are detected in a substantial number of patients with "idiopathic" DCM,  may increase the concentration of intracellular cAMP and intracellular Ca2+, a condition often leading to a transient hyper-performance of the heart followed by depressed heart function and heart failure.

## References
- Fatkin D and Graham RM. Molecular mechanisms of inherited cardiomyopathies. Physiol Rev 82:945-80 (2002)
- Lappe JM et al. Recent insights into the role of autoimmunity in idiopathic dilated cardiomyopathy. J Card Fail 14:521-30 (2008)
- Zhao P et al. Pathogenesis and therapy of autoimmunity-induced dilated cardiomyopathy. Front Biosci 14:1708-15 (2009)
- Franz WM et al. Cardiomyopathies: from genetics to the prospect of treatment. Lancet 358:1627-37 (2001)
- Towbin JA and Bowles NE. The failing heart. Nature 415:227-33 (2002)
- Luk A et al. Dilated cardiomyopathy: a review. J Clin Pathol 62:219-25 (2009)
- Yoshikawa T et al. Autoimmune mechanisms underlying dilated cardiomyopathy. Circ J 73:602-7 (2009)
- Mason JW. Myocarditis and dilated cardiomyopathy: an inflammatory link. Cardiovasc Res 60:5-10 (2003)
- Jahns R et al. Direct evidence for a beta 1-adrenergic receptor-directed autoimmune attack as a cause of idiopathic dilated cardiomyopathy. J Clin Invest 113:1419-29 (2004)
- Liu PP and Mason JW. Advances in the understanding of myocarditis. Circulation 104:1076-82 (2001)
- Tam PE. Coxsackievirus myocarditis: interplay between virus and host in the pathogenesis of heart disease. Viral Immunol 19:133-46 (2006)
